Organism: Brachypodium distachyon
Source: MapMan bin assignment (PLAZA 5.0)

Genes assigned to this bin (1):
- LOC100829074 (crooked neck-like protein 1)

MapMan bin: RNA processing > pre-mRNA splicing > spliceosome-associated non-snRNP MOS4-associated complex (MAC) > associated components > component CRN/MAC10
Identifier: 16.2.5.2.6
Parent bin: RNA processing > pre-mRNA splicing > spliceosome-associated non-snRNP MOS4-associated complex (MAC) > associated components
